Regulon: Cagra.0050s0071 targets
Species: Capsella grandiflora
Database: PlantRegMap
Method: promoter motif matches that lie in conserved elements or pass the FunTFBS conservation filter

Targets with a functional binding site (FunTFBS) (309):
Cagra.1961s0104, Cagra.0690s0006, Cagra.0483s0071, Cagra.0925s0027, Cagra.3501s0129, Cagra.2622s0027, Cagra.1891s0030, Cagra.1945s0006, Cagra.0844s0040, Cagra.0228s0014, Cagra.1036s0005, Cagra.0268s0007, Cagra.1508s0173, Cagra.1642s0079, Cagra.0824s0001, Cagra.0888s0012, Cagra.0447s0014, Cagra.1158s0002, Cagra.3373s0044, Cagra.2374s0037, Cagra.1725s0037, Cagra.1671s0111, Cagra.1961s0001, Cagra.1080s0020, Cagra.0666s0019,
Cagra.1317s0023, Cagra.1655s0028, Cagra.0888s0010, Cagra.0917s0058, Cagra.3517s0057, Cagra.2098s0020, Cagra.2007s0020, Cagra.0248s0133, Cagra.4396s0006, Cagra.1517s0042, Cagra.1232s0004, Cagra.3395s0006, Cagra.1629s0008, Cagra.0605s0109, Cagra.0114s0029, Cagra.7053s0020, Cagra.1361s0033, Cagra.0566s0010, Cagra.0301s0069, Cagra.1725s0019, Cagra.1535s0021, Cagra.0402s0009, Cagra.0334s0022, Cagra.0562s0004, Cagra.6745s0005,
Cagra.0736s0037, Cagra.5414s0030, Cagra.1742s0011, Cagra.0844s0035, Cagra.6152s0005, Cagra.0612s0040, Cagra.3126s0016, Cagra.1597s0005, Cagra.7220s0003, Cagra.2495s0028, Cagra.1561s0065, Cagra.0807s0017, Cagra.0534s0024, Cagra.0824s0091, Cagra.3675s0010, Cagra.2381s0007, Cagra.0483s0022, Cagra.1194s0007, Cagra.1508s0174, Cagra.0824s0090, Cagra.1681s0002, Cagra.1671s0176, Cagra.1671s0075, Cagra.2387s0005, Cagra.0001s0028,
Cagra.4395s0175, Cagra.0084s0052, Cagra.1189s0013, Cagra.5650s0014, Cagra.2374s0001, Cagra.2515s0056, Cagra.12113s0003, Cagra.1695s0024, Cagra.0690s0037, Cagra.0493s0001, Cagra.1336s0010, Cagra.0007s0051, Cagra.1642s0083, Cagra.3807s0003, Cagra.23565s0002, Cagra.0834s0049, Cagra.0926s0041, Cagra.0248s0132, Cagra.1194s0065, Cagra.1036s0006, Cagra.4497s0012, Cagra.1361s0051, Cagra.1658s0009, Cagra.0402s0054, Cagra.5525s0002,
Cagra.2515s0057, Cagra.0487s0016, Cagra.0228s0055, Cagra.1336s0015, Cagra.1671s0292, Cagra.3678s0002, Cagra.3706s0012, Cagra.4396s0007, Cagra.1317s0042, Cagra.9553s0007, Cagra.2129s0015, Cagra.2213s0001, Cagra.0248s0003, Cagra.4456s0012, Cagra.0003s0022, Cagra.2641s0005, Cagra.0686s0071, Cagra.3631s0017, Cagra.0612s0022, Cagra.1636s0003, Cagra.0917s0012, Cagra.3631s0016, Cagra.0701s0017, Cagra.1725s0008, Cagra.1317s0043,
Cagra.1681s0003, Cagra.5497s0024, Cagra.0084s0092, Cagra.2636s0006, Cagra.1757s0023, Cagra.12978s0004, Cagra.6981s0006, Cagra.2236s0037, Cagra.2771s0012, Cagra.1850s0020, Cagra.1626s0056, Cagra.1626s0057, Cagra.0917s0053, Cagra.2350s0069, Cagra.1225s0025, Cagra.4396s0054, Cagra.3395s0002, Cagra.2954s0003, Cagra.0434s0051, Cagra.0096s0009, Cagra.1317s0071, Cagra.0799s0072, Cagra.21096s0002, Cagra.0568s0053, Cagra.0154s0011,
Cagra.23565s0003, Cagra.0612s0026, Cagra.1961s0053, Cagra.2961s0032, Cagra.1664s0001, Cagra.1645s0005, Cagra.0612s0041, Cagra.4553s0022, Cagra.0964s0006, Cagra.1399s0004, Cagra.1957s0010, Cagra.0570s0023, Cagra.0820s0005, Cagra.3517s0053, Cagra.1399s0003, Cagra.1183s0006, Cagra.6745s0003, Cagra.0316s0041, Cagra.0964s0005, Cagra.4153s0019, Cagra.10445s0012, Cagra.6745s0002, Cagra.1671s0183, Cagra.3025s0008, Cagra.0056s0004,
Cagra.1317s0022, Cagra.0917s0057, Cagra.4395s0106, Cagra.1725s0056, Cagra.1671s0068, Cagra.1714s0010, Cagra.2771s0002, Cagra.11546s0002, Cagra.5650s0019, Cagra.1361s0032, Cagra.0757s0002, Cagra.12696s0005, Cagra.0050s0021, Cagra.1225s0014, Cagra.0157s0013, Cagra.0891s0072, Cagra.1226s0025, Cagra.0622s0008, Cagra.3694s0005, Cagra.0133s0089, Cagra.1704s0006, Cagra.0334s0020, Cagra.0799s0073, Cagra.4553s0029, Cagra.1725s0018,
Cagra.1535s0012, Cagra.4586s0002, Cagra.1914s0029, Cagra.0926s0109, Cagra.2969s0006, Cagra.1671s0407, Cagra.1226s0057, Cagra.3373s0043, Cagra.1671s0281, Cagra.4395s0191, Cagra.1472s0016, Cagra.2369s0002, Cagra.1085s0010, Cagra.1393s0008, Cagra.0402s0045, Cagra.4085s0001, Cagra.3954s0024, Cagra.1718s0003, Cagra.1659s0007, Cagra.0402s0010, Cagra.0418s0004, Cagra.0824s0079, Cagra.0205s0001, Cagra.0026s0050, Cagra.0157s0012,
Cagra.3373s0011, Cagra.9729s0001, Cagra.1268s0007, Cagra.4395s0174, Cagra.4396s0053, Cagra.2418s0022, Cagra.6152s0004, Cagra.0799s0021, Cagra.1961s0096, Cagra.0824s0002, Cagra.0216s0012, Cagra.0338s0018, Cagra.2515s0045, Cagra.0664s0066, Cagra.0551s0031, Cagra.1968s0112, Cagra.4845s0009, Cagra.0736s0023, Cagra.2925s0002, Cagra.0897s0068, Cagra.1961s0018, Cagra.0277s0002, Cagra.0551s0032, Cagra.0820s0004, Cagra.4395s0165,
Cagra.1268s0006, Cagra.0799s0049, Cagra.0698s0001, Cagra.2564s0013, Cagra.1695s0033, Cagra.0799s0048, Cagra.0824s0115, Cagra.2662s0013, Cagra.4845s0008, Cagra.0686s0072, Cagra.21437s0001, Cagra.0787s0007, Cagra.1078s0017, Cagra.2961s0009, Cagra.3651s0002, Cagra.0228s0051, Cagra.3802s0005, Cagra.9568s0008, Cagra.2438s0025, Cagra.6624s0037, Cagra.1725s0027, Cagra.2761s0007, Cagra.6677s0006, Cagra.2007s0041, Cagra.6777s0002,
Cagra.3745s0015, Cagra.4395s0198, Cagra.0686s0008, Cagra.1372s0018, Cagra.0891s0071, Cagra.0205s0002, Cagra.0434s0029, Cagra.0342s0023, Cagra.0244s0002, Cagra.5070s0021, Cagra.1658s0008, Cagra.3675s0009, Cagra.1822s0068, Cagra.3744s0001, Cagra.0487s0015, Cagra.1961s0068, Cagra.5163s0003, Cagra.0338s0017, Cagra.0056s0003, Cagra.23907s0008, Cagra.0434s0050, Cagra.4273s0012, Cagra.0706s0003, Cagra.0925s0052, Cagra.2098s0068,
Cagra.0216s0004, Cagra.0712s0008, Cagra.0334s0021, Cagra.3745s0016, Cagra.0917s0069, Cagra.1953s0001, Cagra.3198s0003, Cagra.1508s0151, Cagra.1655s0014

Targets with a motif in a conserved element (470):
Cagra.0001s0025, Cagra.0001s0029, Cagra.0003s0005, Cagra.0003s0025, Cagra.0007s0006, Cagra.0007s0043, Cagra.0026s0031, Cagra.0026s0059, Cagra.0027s0015, Cagra.0050s0009, Cagra.0050s0018, Cagra.0050s0050, Cagra.0050s0068, Cagra.0050s0085, Cagra.0053s0007, Cagra.0053s0008, Cagra.0062s0028, Cagra.0062s0033, Cagra.0076s0003, Cagra.0077s0008, Cagra.0077s0016, Cagra.0084s0072, Cagra.0084s0073, Cagra.0084s0087, Cagra.0084s0088,
Cagra.0086s0013, Cagra.0090s0016, Cagra.0094s0011, Cagra.0094s0029, Cagra.0094s0030, Cagra.0094s0040, Cagra.0096s0016, Cagra.0096s0033, Cagra.0096s0087, Cagra.0104s0026, Cagra.0114s0027, Cagra.0117s0013, Cagra.0133s0029, Cagra.0133s0079, Cagra.0133s0094, Cagra.0133s0115, Cagra.0134s0016, Cagra.0147s0050, Cagra.0154s0002, Cagra.0179s0009, Cagra.0179s0031, Cagra.0202s0039, Cagra.0202s0053, Cagra.0239s0021, Cagra.0239s0054,
Cagra.0239s0059, Cagra.0248s0016, Cagra.0248s0085, Cagra.0248s0098, Cagra.0248s0099, Cagra.0255s0025, Cagra.0255s0041, Cagra.0259s0007, Cagra.0265s0003, Cagra.0268s0013, Cagra.0277s0019, Cagra.0316s0030, Cagra.0327s0003, Cagra.0334s0026, Cagra.0334s0027, Cagra.0342s0005, Cagra.0342s0010, Cagra.0342s0011, Cagra.0342s0028, Cagra.0380s0001, Cagra.0402s0078, Cagra.0427s0005, Cagra.0427s0012, Cagra.0430s0021, Cagra.0430s0033,
Cagra.0430s0061, Cagra.0433s0005, Cagra.0434s0005, Cagra.0434s0053, Cagra.0448s0023, Cagra.0450s0011, Cagra.0450s0014, Cagra.0455s0002, Cagra.0483s0033, Cagra.0483s0092, Cagra.0493s0017, Cagra.0495s0036, Cagra.0495s0037, Cagra.0534s0023, Cagra.0542s0011, Cagra.0542s0031, Cagra.0542s0034, Cagra.0551s0003, Cagra.0551s0036, Cagra.0551s0050, Cagra.0562s0042, Cagra.0562s0043, Cagra.0567s0024, Cagra.0568s0044, Cagra.0568s0078,
Cagra.0568s0107, Cagra.0568s0126, Cagra.0568s0129, Cagra.0568s0151, Cagra.0568s0171, Cagra.0568s0241, Cagra.0569s0014, Cagra.0569s0015, Cagra.0578s0081, Cagra.0596s0053, Cagra.0596s0055, Cagra.0605s0066, Cagra.0605s0112, Cagra.0608s0008, Cagra.0612s0065, Cagra.0612s0066, Cagra.0612s0107, Cagra.0613s0007, Cagra.0622s0010, Cagra.0622s0011, Cagra.0635s0032, Cagra.0645s0021, Cagra.0650s0004, Cagra.0650s0005, Cagra.0664s0018,
Cagra.0664s0081, Cagra.0684s0021, Cagra.0686s0006, Cagra.0690s0054, Cagra.0698s0019, Cagra.0716s0008, Cagra.0716s0034, Cagra.0716s0090, Cagra.0736s0008, Cagra.0779s0010, Cagra.0799s0026, Cagra.0799s0040, Cagra.0804s0010, Cagra.0804s0011, Cagra.0807s0027, Cagra.0824s0033, Cagra.0834s0040, Cagra.0834s0041, Cagra.0844s0004, Cagra.0860s0002, Cagra.0876s0028, Cagra.0876s0032, Cagra.0876s0033, Cagra.0888s0030, Cagra.0888s0031,
Cagra.0891s0002, Cagra.0891s0005, Cagra.0891s0042, Cagra.0891s0043, Cagra.0891s0057, Cagra.0897s0022, Cagra.0897s0028, Cagra.0897s0053, Cagra.0906s0026, Cagra.0914s0005, Cagra.0917s0024, Cagra.0917s0075, Cagra.0925s0048, Cagra.0925s0049, Cagra.0925s0072, Cagra.0926s0063, Cagra.0946s0037, Cagra.0993s0038, Cagra.1013s0020, Cagra.1013s0021, Cagra.10221s0015, Cagra.10290s0001, Cagra.10304s0023, Cagra.1036s0011, Cagra.1036s0067,
Cagra.1043s0012, Cagra.1043s0013, Cagra.1062s0035, Cagra.10834s0001, Cagra.1085s0040, Cagra.1085s0065, Cagra.1097s0009, Cagra.1110s0014, Cagra.11216s0002, Cagra.1131s0012, Cagra.1136s0002, Cagra.1136s0003, Cagra.1136s0012, Cagra.1136s0013, Cagra.1150s0035, Cagra.1157s0028, Cagra.11928s0002, Cagra.1194s0018, Cagra.12076s0004, Cagra.1211s0014, Cagra.1225s0085, Cagra.1226s0076, Cagra.1232s0014, Cagra.1261s0028, Cagra.12963s0007,
Cagra.1301s0001, Cagra.1301s0010, Cagra.1305s0023, Cagra.13170s0005, Cagra.1317s0019, Cagra.1336s0022, Cagra.13389s0004, Cagra.1361s0016, Cagra.1361s0045, Cagra.1365s0073, Cagra.1365s0116, Cagra.1365s0117, Cagra.13726s0004, Cagra.1378s0005, Cagra.1383s0012, Cagra.1383s0013, Cagra.1393s0004, Cagra.1393s0006, Cagra.14002s0006, Cagra.1443s0013, Cagra.1451s0018, Cagra.1472s0014, Cagra.14891s0005, Cagra.15036s0028, Cagra.15036s0029,
Cagra.1508s0080, Cagra.1508s0142, Cagra.1508s0172, Cagra.15487s0003, Cagra.1549s0005, Cagra.1561s0014, Cagra.1561s0024, Cagra.1561s0025, Cagra.1561s0063, Cagra.15822s0014, Cagra.1619s0008, Cagra.1626s0024, Cagra.1626s0025, Cagra.1626s0028, Cagra.1629s0002, Cagra.1629s0049, Cagra.1642s0005, Cagra.1642s0012, Cagra.1642s0013, Cagra.1642s0025, Cagra.16435s0011, Cagra.1655s0003, Cagra.1671s0017, Cagra.1671s0133, Cagra.1671s0247,
Cagra.1671s0251, Cagra.1671s0252, Cagra.1671s0286, Cagra.1671s0314, Cagra.1671s0337, Cagra.1671s0387, Cagra.1671s0404, Cagra.1671s0405, Cagra.1696s0004, Cagra.1718s0011, Cagra.1725s0096, Cagra.1725s0108, Cagra.1742s0024, Cagra.1742s0031, Cagra.1742s0049, Cagra.1757s0015, Cagra.1777s0011, Cagra.18121s0007, Cagra.1822s0005, Cagra.1822s0006, Cagra.1822s0018, Cagra.18491s0002, Cagra.1914s0016, Cagra.1914s0018, Cagra.1960s0008,
Cagra.1960s0010, Cagra.1961s0009, Cagra.1961s0010, Cagra.1961s0032, Cagra.1961s0039, Cagra.1961s0070, Cagra.1961s0079, Cagra.1968s0051, Cagra.1981s0013, Cagra.1986s0004, Cagra.1995s0012, Cagra.2007s0030, Cagra.2007s0043, Cagra.20869s0008, Cagra.20893s0007, Cagra.2098s0009, Cagra.2098s0053, Cagra.2098s0054, Cagra.2117s0065, Cagra.2171s0003, Cagra.2175s0037, Cagra.2179s0031, Cagra.2179s0034, Cagra.2179s0037, Cagra.2197s0046,
Cagra.21986s0005, Cagra.2231s0002, Cagra.2231s0017, Cagra.2235s0017, Cagra.2238s0104, Cagra.2238s0105, Cagra.2240s0001, Cagra.2240s0002, Cagra.2240s0009, Cagra.2240s0010, Cagra.2240s0024, Cagra.2240s0028, Cagra.2261s0013, Cagra.22847s0002, Cagra.2306s0025, Cagra.2306s0026, Cagra.2350s0022, Cagra.2350s0031, Cagra.2350s0032, Cagra.2350s0033, Cagra.2350s0066, Cagra.2350s0085, Cagra.2350s0086, Cagra.2374s0005, Cagra.2374s0006,
Cagra.2383s0002, Cagra.23907s0004, Cagra.23907s0009, Cagra.23907s0013, Cagra.2418s0034, Cagra.2420s0005, Cagra.2438s0006, Cagra.2438s0022, Cagra.2519s0049, Cagra.2622s0001, Cagra.2625s0023, Cagra.2637s0003, Cagra.2637s0015, Cagra.2637s0021, Cagra.2653s0001, Cagra.2675s0009, Cagra.2692s0005, Cagra.2692s0009, Cagra.2692s0015, Cagra.2692s0019, Cagra.2692s0033, Cagra.2848s0017, Cagra.2848s0061, Cagra.2848s0088, Cagra.2864s0003,
Cagra.2925s0035, Cagra.2961s0034, Cagra.2961s0038, Cagra.2991s0045, Cagra.3055s0010, Cagra.3125s0002, Cagra.3125s0008, Cagra.3125s0012, Cagra.3126s0012, Cagra.3126s0019, Cagra.3132s0018, Cagra.3132s0019, Cagra.3166s0055, Cagra.3262s0024, Cagra.3346s0013, Cagra.3346s0026, Cagra.3356s0044, Cagra.3356s0045, Cagra.3356s0046, Cagra.3356s0047, Cagra.3359s0004, Cagra.3359s0010, Cagra.3366s0007, Cagra.3366s0017, Cagra.3373s0056,
Cagra.3432s0005, Cagra.3432s0008, Cagra.3467s0017, Cagra.3474s0005, Cagra.3501s0051, Cagra.3501s0058, Cagra.3501s0067, Cagra.3501s0117, Cagra.3501s0122, Cagra.3517s0004, Cagra.3517s0051, Cagra.3519s0005, Cagra.3519s0006, Cagra.3519s0032, Cagra.3519s0033, Cagra.3678s0008, Cagra.3744s0004, Cagra.3756s0007, Cagra.3807s0006, Cagra.3823s0015, Cagra.3823s0023, Cagra.4003s0032, Cagra.4003s0036, Cagra.4031s0030, Cagra.4082s0005,
Cagra.4082s0010, Cagra.4082s0023, Cagra.4091s0002, Cagra.4093s0006, Cagra.4243s0024, Cagra.4247s0010, Cagra.4273s0011, Cagra.4348s0009, Cagra.4395s0047, Cagra.4395s0053, Cagra.4395s0061, Cagra.4395s0092, Cagra.4395s0222, Cagra.4396s0002, Cagra.4396s0075, Cagra.4399s0009, Cagra.4456s0004, Cagra.4553s0003, Cagra.4553s0023, Cagra.4739s0006, Cagra.4845s0001, Cagra.4894s0027, Cagra.4894s0033, Cagra.4909s0015, Cagra.4909s0017,
Cagra.4961s0002, Cagra.5070s0022, Cagra.5118s0018, Cagra.5163s0004, Cagra.5323s0015, Cagra.5476s0004, Cagra.5476s0005, Cagra.5476s0008, Cagra.5494s0004, Cagra.5588s0004, Cagra.5641s0065, Cagra.5954s0007, Cagra.5996s0002, Cagra.6011s0017, Cagra.6011s0025, Cagra.6160s0027, Cagra.6170s0017, Cagra.6186s0001, Cagra.6211s0003, Cagra.6369s0002, Cagra.6845s0003, Cagra.6942s0012, Cagra.6942s0013, Cagra.6942s0025, Cagra.6942s0045,
Cagra.6943s0030, Cagra.6943s0031, Cagra.6952s0002, Cagra.7094s0020, Cagra.7254s0014, Cagra.7286s0002, Cagra.7526s0002, Cagra.7654s0007, Cagra.7717s0005, Cagra.7993s0002, Cagra.8005s0018, Cagra.8024s0003, Cagra.8193s0003, Cagra.8551s0005, Cagra.8632s0014, Cagra.9128s0001, Cagra.9217s0021, Cagra.9217s0025, Cagra.9568s0013, Cagra.9757s0011
